External stimuli response > drought > stomatal closure signalling
Setaria viridis, MapMan bin assignment (PLAZA 5.0)

Identifier: 26.5.1
Parent bin: External stimuli response > drought
Child terms with annotated genes: External stimuli response > drought > stomatal closure signalling > histone methylase (CAU1/PRMT5) (1); External stimuli response > drought > stomatal closure signalling > calcium sensor (CAS) (1)

External stimuli response > drought > stomatal closure signalling > histone methylase (CAU1/PRMT5) (1):
- LOC117846360 (protein arginine N-methyltransferase 5)

External stimuli response > drought > stomatal closure signalling > calcium sensor (CAS) (1):
- LOC117866697 (calcium sensing receptor, chloroplastic)
